A KEGG organism pathway
Organism: Gracilinema caldarium (Prokaryotes > Bacteria > Spirochaetota > Gracilinema)
Derived from the reference map by orthology, which does not show that the pathway is active here.

## Reaction sequence 1 (genes listed for only part of it)
1. beta-D-Glucose 6-phosphate => D-Glucono-1,5-lactone 6-phosphate. beta-D-Glucose 6-phosphate + NADP+ <=> D-Glucono-1,5-lactone 6-phosphate + NADPH + H+ (R02736, EC 1.1.1.363, 1.1.1.49). Catalysed by glucose-6-phosphate 1-dehydrogenase: Spica_0962. Alternatively: beta-D-Glucose 6-phosphate + NAD+ <=> D-Glucono-1,5-lactone 6-phosphate + NADH + H+ (R10907, EC 1.1.1.363). Catalysed by glucose-6-phosphate 1-dehydrogenase: Spica_0962.
2. D-Glucono-1,5-lactone 6-phosphate => 6-Phospho-D-gluconate. Reaction R02035. No gene is listed for this step.
3. 6-Phospho-D-gluconate => D-Ribulose 5-phosphate. 6-Phospho-D-gluconate + NADP+ <=> D-Ribulose 5-phosphate + CO2 + NADPH + H+ (R01528, EC 1.1.1.44). Catalysed by 6-phosphogluconate dehydrogenase: Spica_2625. Alternatively: 6-Phospho-D-gluconate + NAD+ <=> D-Ribulose 5-phosphate + CO2 + NADH + H+ (R10221, EC 1.1.1.343). Catalysed by 6-phosphogluconate dehydrogenase: Spica_2625.
4. D-Ribulose 5-phosphate <=> D-Xylulose 5-phosphate (R01529, EC 5.1.3.1). Catalysed by ribulose-phosphate 3-epimerase: Spica_1367.
5. From the product of step 3: D-Ribulose 5-phosphate <=> D-Ribose 5-phosphate. D-Ribose 5-phosphate <=> D-Ribulose 5-phosphate (R01056, EC 5.3.1.6). Catalysed by ribose 5-phosphate isomerase A: Spica_2326; ribose 5-phosphate isomerase B: Spica_2089.
6. D-Ribose 5-phosphate + D-Xylulose 5-phosphate <=> Sedoheptulose 7-phosphate + D-Glyceraldehyde 3-phosphate. Sedoheptulose 7-phosphate + D-Glyceraldehyde 3-phosphate <=> D-Ribose 5-phosphate + D-Xylulose 5-phosphate (R01641, EC 2.2.1.1). Catalysed by transketolase: Spica_0248, Spica_2087, Spica_2088.
7. Sedoheptulose 7-phosphate + D-Glyceraldehyde 3-phosphate <=> D-Erythrose 4-phosphate + D-Fructose 6-phosphate. Reaction R08575. No gene is listed for this step.
8. D-Erythrose 4-phosphate + D-Xylulose 5-phosphate <=> D-Fructose 6-phosphate + D-Glyceraldehyde 3-phosphate. D-Fructose 6-phosphate + D-Glyceraldehyde 3-phosphate <=> D-Erythrose 4-phosphate + D-Xylulose 5-phosphate (R01067, EC 2.2.1.1). Catalysed by transketolase: Spica_0248, Spica_2087, Spica_2088.
9. D-Fructose 6-phosphate <=> alpha-D-Glucose 6-phosphate. alpha-D-Glucose 6-phosphate <=> D-Fructose 6-phosphate (R13199, EC 5.3.1.9). Catalysed by glucose-6-phosphate isomerase: Spica_1168.
10. alpha-D-Glucose 6-phosphate <=> beta-D-Glucose 6-phosphate (R02739, EC 5.3.1.9). Catalysed by glucose-6-phosphate isomerase: Spica_1168.

## Reaction sequence 2 (genes listed for only part of it)
1. D-Ribulose 5-phosphate + Formaldehyde <=> D-arabino-Hex-3-ulose 6-phosphate. Reaction R05338. No gene is listed for this step.
2. D-arabino-Hex-3-ulose 6-phosphate <=> D-Fructose 6-phosphate. Reaction R05339. No gene is listed for this step.
3. D-Fructose 6-phosphate => D-Fructose 1,6-bisphosphate. ATP + D-Fructose 6-phosphate <=> ADP + D-Fructose 1,6-bisphosphate (R00756, EC 2.7.1.11). Catalysed by 6-phosphofructokinase 1: Spica_0182; ATP-dependent phosphofructokinase / diphosphate-dependent phosphofructokinase: Spica_2066.
4. D-Fructose 1,6-bisphosphate <=> D-Glyceraldehyde 3-phosphate. D-Fructose 1,6-bisphosphate <=> Glycerone phosphate + D-Glyceraldehyde 3-phosphate (R01068, EC 4.1.2.13). Catalysed by fructose-bisphosphate aldolase, class II: Spica_1695.

## Further reactions
2-Dehydro-3-deoxy-6-phospho-D-gluconate <=> D-Glyceraldehyde 3-phosphate + Pyruvate (R05605, EC 4.1.2.14). Catalysed by 2-dehydro-3-deoxyphosphogluconate aldolase / (4S)-4-hydroxy-2-oxoglutarate aldolase: Spica_0625.
D-Ribose 5-phosphate <=> 5-Phospho-alpha-D-ribose 1-diphosphate. ATP + D-Ribose 5-phosphate <=> AMP + 5-Phospho-alpha-D-ribose 1-diphosphate (R01049, EC 2.7.6.1). Catalysed by ribose-phosphate pyrophosphokinase: Spica_0275, Spica_1372.
2-Dehydro-3-deoxy-D-gluconate => 2-Dehydro-3-deoxy-6-phospho-D-gluconate. ATP + 2-Dehydro-3-deoxy-D-gluconate <=> ADP + 2-Dehydro-3-deoxy-6-phospho-D-gluconate (R01541, EC 2.7.1.45). Catalysed by 2-dehydro-3-deoxygluconokinase: Spica_0626, Spica_2624.
D-Fructose 6-phosphate <=> D-Fructose 1,6-bisphosphate. Diphosphate + D-Fructose 6-phosphate <=> Orthophosphate + D-Fructose 1,6-bisphosphate (R00764, EC 2.7.1.90). Catalysed by diphosphate-dependent phosphofructokinase: Spica_0660; ATP-dependent phosphofructokinase / diphosphate-dependent phosphofructokinase: Spica_2066.
alpha-D-Glucose 6-phosphate <=> beta-D-Fructose 6-phosphate (R02740, EC 5.3.1.9). Catalysed by glucose-6-phosphate isomerase: Spica_1168.
D-Ribose <=> D-Ribose 5-phosphate. ATP + D-Ribose <=> ADP + D-Ribose 5-phosphate (R01051, EC 2.7.1.15). Catalysed by ribokinase: Spica_0819.
alpha-D-Ribose 1-phosphate <=> D-Ribose 5-phosphate (R01057, EC 5.4.2.2). Catalysed by phosphoglucomutase: Spica_1029, Spica_1039.
2-Deoxy-D-ribose 5-phosphate <=> D-Glyceraldehyde 3-phosphate. 2-Deoxy-D-ribose 5-phosphate <=> D-Glyceraldehyde 3-phosphate + Acetaldehyde (R01066, EC 4.1.2.4). Catalysed by deoxyribose-phosphate aldolase: Spica_0917.
Deoxyribose <=> 2-Deoxy-D-ribose 5-phosphate. 2-Deoxy-D-ribose 5-phosphate + ADP <=> Deoxyribose + ATP (R02750, EC 2.7.1.15). Catalysed by ribokinase: Spica_0819.

The pathway described above: Pentose phosphate pathway - Gracilinema caldarium
KEGG pathway scd00030
Class: Metabolism > Carbohydrate metabolism

## Modules complete in this genome
PRPP biosynthesis, ribose-5P => PRPP (M00005)
